One subsystem of EMBL GEMs Lentzea albida DSM 44437, a genome-scale metabolic model of Lentzea albida DSM 44437: 3 reactions and 6 genes.
The model file names no subsystems; reactions are grouped by the subsystem or pathway that their identifiers have in BiGG, VMH, KEGG or MetaCyc, so a group may be only a fragment of its pathway.

1. Glycolate oxidase, EC 1.1.3.15
   Glycolate + O2 => Glyoxylate + Hydrogen peroxide  (cytosol)
   Genes: WP_089914044.1 or WP_089918612.1

2. Glyoxylate oxidase
   Glyoxylate + H2O + NAD+ => 2 H+ + NADH + Oxalate  (cytosol)
   Genes: WP_089911292.1 or WP_089914820.1 or WP_089925814.1

3. Glycine oxidase, EC 1.4.3.19, 1.4.3.3
   Glycine + H2O + O2 => Glyoxylate + Hydrogen peroxide + Ammonium  (cytosol)
   Genes: WP_089923859.1

Subsystem: Glyoxylate and dicarboxylate metabolism